# Vancomycin resistance - Hydrogenimonas cancrithermarum
KEGG pathway hcj01502
Organism: Hydrogenimonas cancrithermarum (Prokaryotes > Bacteria > Campylobacterota > Hydrogenimonas)
Derived from the reference map by orthology, which does not show that the pathway is active here.
Class: Human Diseases > Drug resistance: antimicrobial

Vancomycin (VCM) is a glycopeptide antibiotic agent that inhibits the synthesis of peptidolgycan in the production of bacterial cell walls. It is active in most Gram-positive bacteria and acts by binding to the D-Ala-D-Ala C-terminus of pentapeptide, thus blocking the addition of subunits to the peptidoglycan backbone. The resistance to VCM was first described among enterococci in the late 1980s in Europe. Subsequently, vancomycin-resistant enteococci (VRE) have been observed in many countries. The genes encoding resistance are carried on plasmids that can tranfer themselves from cell to cell and on tranponsons that can jump from plamids to the chromosome. Up to now, at least six resistance operon types are characterized, namely VanA, VanB, VanC, VanD, VanE and VanG. The VanA and VanB operons are detected on plasmids or in the chromosome, whereas the rest are found in the chromosome. In addition, Streptomyces, which is non-pathogenic, non-glycopeptide-producing actinomycete, also shows high-level resistance to VCM. In Streptomyces, novel genes (vanK and vanJ) are characterized with no counterparts found in the resistance clusters of pathogenic bacteria. The expression of vancomycin resistance pathway is induced by the VanS-VanR two component system, and D-Ala-D-Lac or D-Ala-D-Ser dipsipeptides are formed in place of D-Ala-D-Ala dipeptide. Thus, VCM cannot bind to pentadepsipeptide[D-Lac] or pentadepsipeptide[D-Ser]. The D-Ala-D-Lac variation shows high levels of resistance to VCM, especially in VanA type, wheras the D-Ala-D-Ser variation shows low levels of resistance. The modified pepidoglycan can interact with cross-linking enzymes (PBPs), thus cell wall is successfully formed.

[Genes]
* ddl (HCR_01810): D-alanine--D-alanine ligase [K01921; EC 6.3.2.4]
* alr (HCR_09650): alanine racemase [K01775; EC 5.1.1.1]
* murF (HCR_01860): UDP-N-acetylmuramoyl-tripeptide--D-alanyl-D-alanine ligase [K01929; EC 6.3.2.10]
* mraY (HCR_10030): phospho-N-acetylmuramoyl-pentapeptide-transferase [K01000; EC 2.7.8.13]
* murG (HCR_16280): UDP-N-acetylglucosamine--N-acetylmuramyl-(pentapeptide) pyrophosphoryl-undecaprenol N-acetylglucosamine transferase [K02563; EC 2.4.1.227]
